Pathway: Riboflavin metabolism - Allocoprococcus comes
KEGG pathway ccom00740
Organism: Allocoprococcus comes (Prokaryotes > Bacteria > Clostridia > Allocoprococcus)
Derived from the reference map by orthology, which does not show that the pathway is active here.
Class: Metabolism > Metabolism of cofactors and vitamins

Riboflavin biosynthesis, plants and bacteria, GTP => riboflavin/FMN/FAD (module M00125, partly present):
1. GTP => 2,5-Diamino-6-(5-phospho-D-ribosylamino)pyrimidin-4(3H)-one. GTP + 4 H2O <=> Formate + 2,5-Diamino-6-(5-phospho-D-ribosylamino)pyrimidin-4(3H)-one + 2 Orthophosphate (R00425, EC 3.5.4.25). Catalysed by 3,4-dihydroxy 2-butanone 4-phosphate synthase / GTP cyclohydrolase II: I6K69_05145.
2. 2,5-Diamino-6-(5-phospho-D-ribosylamino)pyrimidin-4(3H)-one => 5-Amino-6-(5'-phosphoribosylamino)uracil. 2,5-Diamino-6-(5-phospho-D-ribosylamino)pyrimidin-4(3H)-one + H2O <=> 5-Amino-6-(5'-phosphoribosylamino)uracil + Ammonia (R03459, EC 3.5.4.26). Catalysed by diaminohydroxyphosphoribosylaminopyrimidine deaminase / 5-amino-6-(5-phosphoribosylamino)uracil reductase: ribD (I6K69_05155).
3. 5-Amino-6-(5'-phosphoribosylamino)uracil => 5-Amino-6-(5'-phospho-D-ribitylamino)uracil. 5-Amino-6-(5'-phospho-D-ribitylamino)uracil + NADP+ <=> 5-Amino-6-(5'-phosphoribosylamino)uracil + NADPH + H+ (R03458, EC 1.1.1.193). Catalysed by diaminohydroxyphosphoribosylaminopyrimidine deaminase / 5-amino-6-(5-phosphoribosylamino)uracil reductase: ribD.
4. 5-Amino-6-(5'-phospho-D-ribitylamino)uracil => 5-Amino-6-(1-D-ribitylamino)uracil. Reaction R07280. No gene is listed for this step.
5. New starting compound: D-Ribulose 5-phosphate => L-3,4-Dihydroxybutan-2-one 4-phosphate. D-Ribulose 5-phosphate <=> L-3,4-Dihydroxybutan-2-one 4-phosphate + Formate (R07281, EC 4.1.99.12). Catalysed by 3,4-dihydroxy 2-butanone 4-phosphate synthase / GTP cyclohydrolase II: I6K69_05145.
6. 5-Amino-6-(1-D-ribitylamino)uracil + L-3,4-Dihydroxybutan-2-one 4-phosphate => 6,7-Dimethyl-8-(D-ribityl)lumazine. 5-Amino-6-(1-D-ribitylamino)uracil + L-3,4-Dihydroxybutan-2-one 4-phosphate <=> 6,7-Dimethyl-8-(D-ribityl)lumazine + 2 H2O + Orthophosphate (R04457, EC 2.5.1.78). Catalysed by 6,7-dimethyl-8-ribityllumazine synthase: I6K69_05140.
7. 6,7-Dimethyl-8-(D-ribityl)lumazine => Riboflavin. 2 6,7-Dimethyl-8-(D-ribityl)lumazine <=> Riboflavin + 5-Amino-6-(1-D-ribitylamino)uracil (R00066, EC 2.5.1.9). Catalysed by riboflavin synthase: ribE (I6K69_05150).
8. Riboflavin => FMN. ATP + Riboflavin <=> ADP + FMN (R00549, EC 2.7.1.26). Catalysed by riboflavin kinase / FMN adenylyltransferase: I6K69_16145.
9. FMN => FAD. ATP + FMN <=> Diphosphate + FAD (R00161, EC 2.7.7.2). Catalysed by riboflavin kinase / FMN adenylyltransferase: I6K69_16145.

Further reactions:
  Dimethylallyl diphosphate => Dimethylallyl phosphate. Dimethylallyl diphosphate + H2O <=> Dimethylallyl phosphate + Orthophosphate (R12896, EC 3.6.1.-). Catalysed by ADP-ribose diphosphatase: I6K69_00470.
  Prenol => Dimethylallyl phosphate. Prenol + ATP <=> Dimethylallyl phosphate + ADP (R12897, EC 2.7.1.-). Catalysed by hydroxyethylthiazole kinase: thiM (I6K69_05045).
